AGORA2 Helicobacter apodemus SCJK1: Histidine metabolism
Organism: Helicobacter apodemus SCJK1
12 reactions and 12 genes.
Reactions are grouped by the subsystem they have in other AGORA2 strains.

1. ATP phosphoribosyltransferase, EC 2.4.2.17
   ATP + 5-Phospho-alpha-D-ribose 1-diphosphate → Diphosphate + 1-(5-Phosphoribosyl)-ATP  (cytoplasm)
   Genes: CDV25_RS03795

2. phosphoribosyl-ATP pyrophosphatase, EC 3.6.1.31
   H2O + 1-(5-Phosphoribosyl)-ATP → H+ + Diphosphate + 1-(5-Phosphoribosyl)-AMP  (cytoplasm)
   Genes: CDV25_RS09820 and CDV25_RS09820

3. phosphoribosyl-AMP cyclohydrolase, EC 3.5.4.19
   H2O + 1-(5-Phosphoribosyl)-AMP → 1-(5-Phosphoribosyl)-5-[(5-phosphoribosylamino)methylideneamino]imidazole-4-carboxamide  (cytoplasm)
   Genes: CDV25_RS09820 and CDV25_RS09820

4. 1-(5-phosphoribosyl)-5-[(5-phosphoribosylamino)methylideneamino)imidazole-4-carboxamide isomerase, EC 5.3.1.16
   1-(5-Phosphoribosyl)-5-[(5-phosphoribosylamino)methylideneamino]imidazole-4-carboxamide ⇌ 5-[(5-phospho-1-deoxyribulos-1-ylamino)methylideneamino]-1-(5-phosphoribosyl)imidazole-4-carboxamide  (cytoplasm)
   Genes: CDV25_RS05935

5. Imidazole-glycerol-3-phosphate synthase, EC 2.4.2.-
   L-glutamine + 5-[(5-phospho-1-deoxyribulos-1-ylamino)methylideneamino]-1-(5-phosphoribosyl)imidazole-4-carboxamide → 5-Amino-1-(5-Phospho-D-ribosyl)imidazole-4-carboxamide + D-erythro-1-(Imidazol-4-yl)glycerol 3-phosphate + L-glutamate + H+  (cytoplasm)
   Genes: CDV25_RS05960 and CDV25_RS05940

6. imidazoleglycerol-phosphate dehydratase, EC 4.2.1.19
   D-erythro-1-(Imidazol-4-yl)glycerol 3-phosphate → H2O + 3-(Imidazol-4-yl)-2-oxopropyl phosphate  (cytoplasm)
   Genes: CDV25_RS09295

7. Histidinol-phosphate aminotransferase (EC 2.6.1.9)
   2-Oxoglutarate + L-Histidinol phosphate ⇌ L-glutamate + 3-(Imidazol-4-yl)-2-oxopropyl phosphate  (cytoplasm)
   Genes: CDV25_RS09740 and CDV25_RS09740

8. histidinol-phosphatase, EC 3.1.3.15
   H2O + L-Histidinol phosphate → L-Histidinol + phosphate  (cytoplasm)
   Genes: CDV25_RS06285

9. L-histidinol:NAD+ oxidoreductase
   L-Histidinol + NAD+ ⇌ H+ + L-Histidinal + NADH  (cytoplasm)
   Genes: CDV25_RS06185

10. L-histidinal:NAD+ oxidoreductase
   H2O + L-Histidinal + NAD+ → 2 H+ + L-histidine + NADH  (cytoplasm)
   Genes: CDV25_RS06185

11. Imidazole Acetaldeyde Dehydrogenase, EC 1.2.1.3
   H2O + imidazole-4-acetaldehyde + NAD+ → 2 H+ + imidazol-4-ylacetate + NADH  (cytoplasm)
   Genes: CDV25_RS06505 or CDV25_RS02845

12. iad[c] amidohydrolase, EC 3.5.1.4
   H2O + Indole-3-acetamide → indole-3-acetate + Ammonium  (cytoplasm)
   Genes: CDV25_RS08465